Organism: Amborella trichopoda
Source: MapMan bin assignment (PLAZA 5.0)

Genes assigned to this bin (1):
- ATR0820G249

MapMan bin: Chromatin organisation > histone chaperone activities > HIRA histone chaperone complex > component HIRA
Identifier: 12.2.3.1
Parent bin: Chromatin organisation > histone chaperone activities > HIRA histone chaperone complex
